Lipopolysaccharide biosynthesis in Allobosea psychrotolerans

Class: Bacterial outer membrane biogenesis. Proteins placed by automatic annotation (unreviewed entries).

Member: 3-deoxy-8-phosphooctulonate synthase (EC 2.5.1.55). Genes: kdsA (CYD53_102381, A0A2S4MLE6)
  D-arabinose 5-phosphate + phosphoenolpyruvate + H2O = 3-deoxy-alpha-D-manno-2-octulosonate-8-phosphate + phosphate [RHEA:14053]
